Acetyl-CoA biosynthesis in Buttiauxella izardii

Class: Metabolic intermediate biosynthesis. Proteins placed by automatic annotation (unreviewed entries).

Sub-pathway: acetyl-CoA from acetate
Step 1 of 2: acetate kinase (EC 2.7.2.1). Genes: ackA (D6029_18820, A0A3A5JMT1)
  acetate + ATP = acetyl phosphate + ADP [RHEA:11352]
Step 2 of 2: phosphate acetyltransferase (EC 2.3.1.8). Genes: D6029_18825 (A0A3A5JTN0)
  acetyl-CoA + phosphate = acetyl phosphate + CoA [RHEA:19521]
